Pathway: methadone pharmacokinetics pathway
Species: Sus scrofa
Database: Rat Genome Database Pathway Ontology annotations
Description: The pathway of processing - absorption, distribution, metabolism or elimination - of methadone. Genetic variations can result in changes in the availability of the drug.
Identifier: PW:0001940
Parent terms: is a methadone drug pathway
Evidence codes: ISO sequence orthology

Genes annotated directly: ISO from SMPDB (8):
- CYP2B6B (cytochrome P450 family 2 subfamily B member 6B)
- CYP2C49 (cytochrome P450 family 2 subfamily C member 49)
- CYP2D6 (cytochrome P450 family 2 subfamily D member 6)
- CYP3A29 (cytochrome P450 family 3 subfamily A member 29)
- GRIN1 (glutamate ionotropic receptor NMDA type subunit 1)
- GRIN2A (glutamate ionotropic receptor NMDA type subunit 2A)
- GRIN3A (glutamate ionotropic receptor NMDA type subunit 3A)
- OPRM1 (opioid receptor mu 1)
